cyclic electron flow

Organism: Saccharum spontaneum
Source: WildsugarcaneCyc enzyme list, placed on PMN pathways by enzyme name (computationally predicted pathway/genome database)

Identifier: PWY-8270
Pathway class: Electron Transfer Chains; Photosynthesis
Expected taxonomic range: Cyanobacteriota; Dictyochophyceae; Glaucocystophyceae; Chlorarachniophyceae; Raphidophyceae; Eustigmatophyceae; Dinophyceae; Chromerida; Bacillariophyta; Cryptophyta; Haptophyceae; Xanthophyceae; Chlorophyta; Euglenozoa; Rhodophyta; Phaeophyceae; Chrysophyceae; Bacteria; Viridiplantae

Summary (from the reference record of this pathway):
The aerobic photosynthesis pathway generates two main products: proton motive force (which is translated to ATP production by ATP synthase) and NADPH. When the ATP supply drops and the level of NADPH rises, plant chloroplasts and cyanobacteria can shift to an alternative pathway that bypasses photosystem II, called "cyclic electron flow". In this pathway the electrons generated by photosystem I are transferred to ferredoxin, just like they are in regular photosynthesis. However, instead of transferring those electrons to EC 1.18.1.2, which results in NADPH production, the ferredoxin transfers the electrons to the NDH-1 complex, which returns them to the plastoquinone pool. Plastoquinol delivers the elelctrons to EC 7.1.1.6 (known better as the cytochrome b6f complex), which generates proton motive force due to the Q-cycle and transfers the electrons to plastocyanin. Plastocyanin delivers the electron back to photosystem I, closing the cycle. The truncated cycle bypasses NADPH production, but generates ATP due to the proton motive force generated by EC 7.1.1.6.

Reaction steps:
1. hν [cytosol] + a reduced plastocyanin [in] + an oxidized ferredoxin [iron-sulfur] cluster [out] => an oxidized plastocyanin [in] + a reduced ferredoxin [iron-sulfur] cluster [out] (EC 1.97.1.12; RXN-15479)
   enzyme: photosystem I, encoded by SSPON.01G0013520-2C, SSPON.01G0029400-1A, SSPON.01G0029400-1T, SSPON.01G0029400-3D, SSPON.05G0011800-1A, SSPON.05G0011800-2B, SSPON.05G0011800-3C, SSPON.01G0029400-2B, SSPON.02G0035910-1B, SSPON.05G0011800-1P, SSPON.05G0011800-4D, SSPON.07G0019870-4D, SSPON.02G0035910-2D, SSPON.01G0013520-1A
   follows step 3
2. 2 reduced ferredoxin [iron-sulfur] cluster [out] + 6 H+ [out] + a plastoquinone => 4 H+ + 2 oxidized ferredoxin [iron-sulfur] cluster [out] + a plastoquinol (EC 7.1.1.10; RXN-22408)
   no enzyme is linked to this step in the database
3. a plastoquinol + 2 oxidized plastocyanin [in] + 2 H+ [out] => a plastoquinone + 4 H+ [in] + 2 reduced plastocyanin [in] (EC 7.1.1.6; PLASTOQUINOL--PLASTOCYANIN-REDUCTASE-RXN)
   enzyme: plastoquinol-plastocyanin reductase, encoded by SSPON.06G0001120-2D, SSPON.07G0023600-1B, SSPON.07G0023600-2C, SSPON.06G0001120-1A

Genes (18): SSPON.01G0013520-2C, SSPON.01G0029400-1A, SSPON.01G0029400-1T, SSPON.01G0029400-3D, SSPON.05G0011800-1A, SSPON.05G0011800-2B, SSPON.05G0011800-3C, SSPON.01G0029400-2B, SSPON.02G0035910-1B, SSPON.05G0011800-1P, SSPON.05G0011800-4D, SSPON.07G0019870-4D, SSPON.02G0035910-2D, SSPON.01G0013520-1A, SSPON.06G0001120-2D, SSPON.07G0023600-1B, SSPON.07G0023600-2C, SSPON.06G0001120-1A
